Cell cycle organisation > mitosis and meiosis > meiotic recombination > meiotic crossover > FIGL1-FLIP meiotic crossover regulator complex > ATPase component FIGL1
Vaccinium macrocarpon, MapMan bin assignment (PLAZA 5.0)

Identifier: 13.3.5.5.5.1
Parent bin: Cell cycle organisation > mitosis and meiosis > meiotic recombination > meiotic crossover > FIGL1-FLIP meiotic crossover regulator complex

Genes assigned to this bin (1):
- vmacro05953
